(S)-allantoin degradation in Nonomuraea zeae

Class: Nitrogen metabolism. Proteins placed by automatic annotation (unreviewed entries).

Sub-pathway: (S)-ureidoglycolate from allantoate (aminidohydrolase route)
Step 1 of 1: allantoicase (EC 3.5.3.4). Genes: alc (ETD85_30065, A0A5S4GAU8)
  allantoate + H2O = (S)-ureidoglycolate + urea [RHEA:11016]
